A pathway in Danio rerio.

How the pathway is wired (the order is not curated; it follows the arrows of the diagram):
1. Nicotine binds (chrna4b, chrnb2, chrna6, chrna3)
2. Nicotine binds (chrna4b, chrna5, chrnb2)
3. Nicotine binds (chrna4b, chrnb2)
4. Ca²⁺ -- Ca²⁺ (catalysed by (chrna4b, chrnb2, chrna6, chrna3), (chrna4b, chrna5, chrnb2))
5. Ca²⁺ leads to Depolarization (dashed line)
6. Depolarization leads to SNARE Complex
7. K⁺ -- K⁺ (catalysed by (chrna4b, chrnb2))
8. Na⁺ -- Na⁺ (catalysed by (chrna4b, chrnb2))
9. Na⁺ leads to Depolarization (dashed line)
10. K⁺ leads to Depolarization (dashed line)
11. K⁺ -- K⁺ (catalysed by (kcnk9 {P at Ser373}, kcnk3a))
12. ppp1r1b leads to ppp1r1b {P at Thr34} (catalysed by prkacba)
13. ppp1r1b leads to ppp1r1b {P at Thr75} (catalysed by cdk5)
14. ppp1r1b {P at Thr34} inhibits PPP1CA (ppp1cc)
15. PPP1CA (ppp1cc) inhibits SNARE Complex
16. ppp1r1b {P at Thr75} inhibits prkacba
17. prkacba leads to (kcnk9 {P at Ser373}, kcnk3a)
18. ATP leads to cAMP (catalysed by adcy2a)
19. cAMP leads to prkacba
20. Tyrosine leads to DOPA (catalysed by th)
21. DOPA leads to Dopamine (catalysed by ddc)
22. Dopamine -- Dopamine (catalysed by slc18a2; PMID 12827358)
23. Dopamine -- Dopamine (catalysed by SNARE Complex)
24. Dopamine binds (drd2b, drd4a, drd3)
25. (drd2b, drd4a, drd3) leads to (GNG2, gnb1b)
26. (drd2b, drd4a, drd3) leads to gnai3
27. (drd2b, drd4a, drd3) leads to (drd2b, drd4a, drd3, Dopamine)
28. (GNG2, gnb1b) leads to (gnai3, gnb1b, GNG2)
29. gnai3 inhibits adcy2a
30. gnai3 leads to gnai3

Members (21): chrna4b, gnai3, th, prkacba, drd2b, cdk5, drd4a, ppp1r1b, drd3, adcy2a, ddc, chrna5, chrnb2, gnb1b, kcnk9, slc18a2, chrna6, ppp1cc, gng2, kcnk3a, chrna3

Compounds: Na⁺ (HMDB0000588), Dopamine (HMDB0000073), Tyrosine (HMDB0000158), ATP (HMDB0000538), Ca²⁺ (HMDB0000464), K⁺ (HMDB0000586), DOPA (HMDB0000181), Nicotine (HMDB0001934), cAMP (HMDB0000058)

Pathway name: Nicotine effect on dopaminergic neurons
Organism: Danio rerio. WikiPathways WP1602.
This pathway was inferred from Homo sapiens pathway WP1602.gpml (WP1602_r140459) with a 91.0% conversion rate.
Classified as: nicotine drug pathway; dopaminergic neuron

Nicotine is an alkaloid found in tobacco plants. It is a substance that acts as a stimulant in humans and is one of the main factors responsible for tobacco dependence. When nicotine enters the body, it is distributed quickly through the bloodstream, and it can cross the blood-brain barrier to enter the central nervous system (CNS). It binds to two main types of nicotinic acetylcholine receptors: the ganglion type and the CNS type.

In dopaminergic neurons in the CNS, nicotine binds to the CNS-type nicotinic acetylcholine receptors. The main type of CNS receptor is composed of alpha 4 beta 2 (CHRNA4, CHRNB2) subunits. It has been shown that alpha 6, alpha 5, and beta 3 can also be in the receptor complex to modulate binding sensitivity. By binding to the receptor, nicotine causes cell depolarization and release of dopamine from the cell through the SNARE complex. Dopamine then binds to dopamine receptors (DRD2, DRD3, DRD4) on dopaminergic terminals and activates Gi alpha (GNAI1), initiating a feedback loop to inhibit dopamine release. One of the key players mediating dopamine signaling is PPP1R1B (also called DARPP-32, dopamine and cyclic AMP-regulated phospho-protein). PPP1R1B is a bifunctional signal transduction molecule which, by distinct mechanisms, inhibits either a serine/threonine kinase (PPKACA or PKA) or a serine/threonine phosphatase (PPP1CA or protein phosphatase 1). When PPP1R1B is phosphorylated by PPKACA at threonine 34, it is an inhibitor of protein phosphatase 1 (PPP1CA), which inhibits dopamine secretion through the SNARE complex. When PPP1R1B is phosphorylated by CDK5 at threonine 75, it is converted to an inhibitor of PPKACA. Binding of dopamine to D2-like dopamine receptors leads to inhibition of adenylate cyclase (ADCY2) via G-protein GNAI1, and decreases PKA-stimulated phosphorylation of DARPP-32 at Thr34. This, in turn, relieves the inhibition of protein phosphatase 1 (PPP1CA), and inhibits further dopamine release.

Sources: Nicotine Pathway in Dopaminergic Neurons (PharmGKB), Nicotine (Wikipedia).

Protein phosphorylation sites were added based on information from PhosphoSitePlus (R), www.phosphosite.org.

Proteins on this pathway have targeted assays available via the CPTAC Assay Portal.

Diagram labels: Synaptic vesicle; Dopaminergic neuron
Literature for components:
- Na⁺: PMID 7888
References:
- Kaltenbach M (1975) [Conservative therapy of coronary heart disease]. Verh Dtsch Ges Kreislaufforsch. PMID 7888
- Klein TE et al. (2001) Integrating genotype and phenotype information: an overview of the PharmGKB project. Pharmacogenetics Research Network and Knowledge Base. Pharmacogenomics J. PMID 11908751
- Eiden LE et al. (2004) The vesicular amine transporter family (SLC18): amine/proton antiporters required for vesicular accumulation and regulated exocytotic secretion of monoamines and acetylcholine. Pflugers Arch. PMID 12827358
- Cartier EA et al. (2010) A biochemical and functional protein complex involving dopamine synthesis and transport into synaptic vesicles. J Biol Chem. PMID 19903816
- Stefan M et al. (1999) mine wikipathways.org. PMID 700